Pathway: Basal transcription factors - Cavia porcellus (domestic guinea pig)
KEGG pathway cpoc03022
Organism: Cavia porcellus (domestic guinea pig) (Eukaryotes > Animals > Mammals > Rodents)
The steps and any description are KEGG's general ones. This genome's genes are matched to them by orthology.
Class: Genetic Information Processing > Transcription

## Genes
* Cdk7 (100725955): LOW QUALITY PROTEIN: cyclin-dependent kinase 7 [K02202; EC 2.7.11.22, 2.7.11.23]
* Tbpl1 (100719408): TATA box-binding protein-like protein 1 [K03120]
* Tbpl2 (100726569): TATA box-binding protein-like protein 2 [K03120]
* Tbp (100733307): TATA-box-binding protein [K03120]
* Gtf2i (100724513): transcription initiation factor TFII-I [K03121]
* Gtf2a1l (100726029): TFIIA-alpha and beta-like factor isoform X1 [K03122]
* Gtf2a1 (100729927): transcription initiation factor IIA subunit 1 [K03122]
* Gtf2a2 (100716605): transcription initiation factor IIA subunit 2 [K03123]
* Gtf2b (100732994): LOW QUALITY PROTEIN: transcription initiation factor IIB [K03124]
* Taf1 (100736214): LOW QUALITY PROTEIN: transcription initiation factor TFIID subunit 1 [K03125; EC 2.3.1.48, 2.7.11.1]
* Taf12 (100717935): transcription initiation factor TFIID subunit 12 [K03126]
* Taf13 (100728481): transcription initiation factor TFIID subunit 13 [K03127]
* Taf2 (100722226): transcription initiation factor TFIID subunit 2 [K03128]
* Taf4b (100715336): transcription initiation factor TFIID subunit 4 [K03129]
* Taf4 (100720485): transcription initiation factor TFIID subunit 4 [K03129]
* Taf5 (100722283): transcription initiation factor TFIID subunit 5 [K03130]
* Taf5l (100727785): transcription initiation factor TFIID subunit 5 [K03130]
* Taf6 (100719322): transcription initiation factor TFIID subunit 6 [K03131]
* Taf6l (100733115): transcription initiation factor TFIID subunit 6 [K03131]
* Taf7l (100718955): transcription initiation factor TFIID subunit 7 [K03132]
* Taf7 (100727334): transcription initiation factor TFIID subunit 7 [K03132]
* Taf10 (100734225): transcription initiation factor TFIID subunit 10 [K03134]
* Taf11 (100726219): transcription initiation factor TFIID subunit 11 [K03135]
* Gtf2e1 (100715976): general transcription factor IIE subunit 1 [K03136]
* Gtf2e2 (100720170): transcription initiation factor IIE subunit beta [K03137]
* Gtf2f1 (100722026): transcription initiation factor TFIIF subunit alpha [K03138]
* Gtf2f2 (100715926): transcription initiation factor TFIIF subunit beta [K03139; EC 5.6.2.-]
* Gtf2h1 (100714157): general transcription factor IIH subunit 1 [K03141]
* 100720431: general transcription factor IIH subunit 2-like isoform X1 [K03142]
* 100729404: LOW QUALITY PROTEIN: general transcription factor IIH subunit 2-like [K03142]
* 100732574: general transcription factor IIH subunit 2 isoform X1 [K03142]
* Gtf2h2 (100733552): general transcription factor IIH subunit 2 [K03142]
* Gtf2h3 (100720023): general transcription factor IIH subunit 3 [K03143]
* Gtf2h4 (101787652): general transcription factor IIH subunit 4 [K03144]
* Ccnh (100726162): cyclin-H [K06634]
* Mnat1 (100719238): CDK-activating kinase assembly factor MAT1 [K10842]
* Ercc3 (100717787): TFIIH basal transcription factor complex helicase XPB subunit [K10843; EC 5.6.2.4]
* Ercc2 (100721308): TFIIH basal transcription factor complex helicase XPD subunit [K10844; EC 5.6.2.3]
* Gtf2h5 (100717456): general transcription factor IIH subunit 5 [K10845]
* Taf9 (100725685): transcription initiation factor TFIID subunit 9 [K14535]
* Taf8 (100715432): transcription initiation factor TFIID subunit 8 [K14649]
* Taf3 (100725489): transcription initiation factor TFIID subunit 3 [K14650]
